Organism: Schistosoma margrebowiei. Proteins placed by automatic annotation (unreviewed entries).

Sub-pathway: AMP from adenosine
Step 1 of 1: adenosine kinase (EC 2.7.1.20). Genes: SMRZ_LOCUS10486 (A0A183M361), SMRZ_LOCUS21062 (A0A183MYD7)
  adenosine + ATP = AMP + ADP + H(+) [RHEA:20824]

Pathway: AMP biosynthesis via salvage pathway (purine metabolism) in Schistosoma margrebowiei.
